# LOC_Os03g09170 targets (part 3 of 10)

Organism: Oryza sativa Japonica Group
Source: PlantRegMap

Genes with the motif in their promoter, continued:
LOC_Os01g42040, LOC_Os11g16350, LOC_Os02g17380, LOC_Os02g04900, LOC_Os12g23260, LOC_Os07g37190, LOC_Os11g36430, LOC_Os10g08580, LOC_Os01g45350, LOC_Os05g47670, LOC_Os09g36240, LOC_Os09g19580, LOC_Os04g06244, LOC_Os03g51040, LOC_Os02g40430, LOC_Os10g32860, LOC_Os06g44570, LOC_Os09g37320, LOC_Os01g06710, LOC_Os02g55698, LOC_Os03g59480, LOC_Os05g36140, LOC_Os04g57950, LOC_Os07g45800, LOC_Os07g46520,
LOC_Os09g26240, LOC_Os12g34820, LOC_Os08g35980, LOC_Os05g32310, LOC_Os09g35670, LOC_Os04g21810, LOC_Os10g33862, LOC_Os01g07110, LOC_Os10g35140, LOC_Os07g01330, LOC_Os03g06920, LOC_Os03g61550, LOC_Os06g44910, LOC_Os09g16380, LOC_Os03g56350, LOC_Os02g46890, LOC_Os01g46040, LOC_Os03g11630, LOC_Os02g38060, LOC_Os09g15520, LOC_Os04g46030, LOC_Os03g15200, LOC_Os10g37840, LOC_Os04g14240, LOC_Os12g37090,
LOC_Os01g56420, LOC_Os07g36910, LOC_Os09g30478, LOC_Os03g24830, LOC_Os12g33670, LOC_Os11g28950, LOC_Os10g30070, LOC_Os07g15880, LOC_Os02g44530, LOC_Os09g15750, LOC_Os03g52450, LOC_Os08g18060, LOC_Os09g20010, LOC_Os02g33990, LOC_Os03g27560, LOC_Os02g25610, LOC_Os05g38400, LOC_Os08g27250, LOC_Os11g05370, LOC_Os03g59880, LOC_Os10g10260, LOC_Os01g18390, LOC_Os12g02000, LOC_Os11g44440, LOC_Os06g49490,
LOC_Os02g49620, LOC_Os11g02410, LOC_Os05g39120, LOC_Os04g40920, LOC_Os09g17760, LOC_Os11g20179, LOC_Os05g22530, LOC_Os05g22260, LOC_Os07g26670, LOC_Os06g05920, LOC_Os10g33660, LOC_Os02g29900, LOC_Os08g31180, LOC_Os08g36350, LOC_Os01g13330, LOC_Os06g33910, LOC_Os09g28200, LOC_Os11g17910, LOC_Os03g61690, LOC_Os01g28970, LOC_Os01g15380, LOC_Os12g12950, LOC_Os03g11050, LOC_Os11g03200, LOC_Os08g33700,
LOC_Os11g36450, LOC_Os09g35970, LOC_Os07g03409, LOC_Os04g02570, LOC_Os05g30160, LOC_Os02g33890, LOC_Os09g23200, LOC_Os07g44900, LOC_Os01g43150, LOC_Os01g27050, LOC_Os06g12080, LOC_Os02g41620, LOC_Os09g08460, LOC_Os02g15240, LOC_Os03g50760, LOC_Os03g54160, LOC_Os09g03160, LOC_Os12g08860, LOC_Os01g57630, LOC_Os10g23230, LOC_Os02g44270, LOC_Os01g10000, LOC_Os07g18340, LOC_Os12g02810, LOC_Os02g18730,
LOC_Os05g31730, LOC_Os01g27080, LOC_Os07g13140, LOC_Os09g07614, LOC_Os12g11650, LOC_Os02g33850, LOC_Os01g68810, LOC_Os12g31550, LOC_Os11g44700, LOC_Os02g15920, LOC_Os10g12354, LOC_Os05g03490, LOC_Os06g47030, LOC_Os04g56600, LOC_Os05g28810, LOC_Os02g19410, LOC_Os02g57460, LOC_Os08g23690, LOC_Os01g51730, LOC_Os11g35890, LOC_Os07g13930, LOC_Os07g42160, LOC_Os05g28870, LOC_Os07g28960, LOC_Os05g06890,
LOC_Os02g21100, LOC_Os07g45250, LOC_Os11g37070, LOC_Os03g62700, LOC_Os12g23754, LOC_Os03g46600, LOC_Os10g10280, LOC_Os03g24210, LOC_Os01g06420, LOC_Os03g13910, LOC_Os11g24290, LOC_Os08g05430, LOC_Os05g45230, LOC_Os03g64420, LOC_Os07g42600, LOC_Os02g09540, LOC_Os05g44950, LOC_Os02g47360, LOC_Os07g33997, LOC_Os09g29900, LOC_Os12g22000, LOC_Os05g23410, LOC_Os12g24590, LOC_Os04g55310, LOC_Os01g27710,
LOC_Os06g15410, LOC_Os07g49260, LOC_Os01g12890, LOC_Os12g04940, LOC_Os10g21940, LOC_Os10g35270, LOC_Os03g42490, LOC_Os11g43300, LOC_Os06g12520, LOC_Os01g24690, LOC_Os11g03940, LOC_Os02g38950, LOC_Os06g12990, LOC_Os09g37570, LOC_Os04g30020, LOC_Os09g13420, LOC_Os12g35750, LOC_Os02g50760, LOC_Os02g43920, LOC_Os03g16200, LOC_Os02g37020, LOC_Os01g19050, LOC_Os02g03190, LOC_Os03g36760, LOC_Os02g44830,
LOC_Os03g52400, LOC_Os08g17540, LOC_Os01g73160, LOC_Os09g36900, LOC_Os05g08120, LOC_Os04g20510, wsl3, LOC_Os01g36110, LOC_Os04g19710, LOC_Os08g06070, LOC_Os07g09620, ChrUn.fgenesh.gene.78, LOC_Os04g29240, LOC_Os03g58540, LOC_Os07g28720, LOC_Os08g29854, LOC_Os02g30960, LOC_Os02g51740, LOC_Os02g37950, LOC_Os09g34010, LOC_Os05g12680, LOC_Os09g28580, LOC_Os09g19750, LOC_Os02g42460, LOC_Os09g03780,
LOC_Os12g16524, LOC_Os11g26290, LOC_Os11g25030, LOC_Os02g45390, LOC_Os08g23100, LOC_Os04g17130, LOC_Os10g07994, LOC_Os03g23980, LOC_Os10g38080, LOC_Os06g12455, LOC_Os10g07080, LOC_Os04g19590, LOC_Os04g30230, LOC_Os02g39520, LOC_Os01g14130, LOC_Os11g41960, LOC_Os03g36790, LOC_Os10g26680, LOC_Os01g27510, LOC_Os02g01230, LOC_Os08g05070, LOC_Os02g08190, LOC_Os02g10330, LOC_Os07g43290, LOC_Os08g37020,
LOC_Os06g06970, LOC_Os07g05930, LOC_Os09g10400, LOC_Os04g07750, LOC_Os07g48700, LOC_Os06g09600, LOC_Os05g37000, LOC_Os06g44000, LOC_Os12g31490, LOC_Os08g35700, LOC_Os12g41550, LOC_Os01g04350, LOC_Os12g01574, LOC_Os06g03650, LOC_Os02g10370, LOC_Os01g59070, LOC_Os01g67150, LOC_Os10g04010, LOC_Os02g44140, LOC_Os07g20160, LOC_Os06g20030, LOC_Os08g25470, LOC_Os01g69930, LOC_Os08g31814, LOC_Os02g45610,
LOC_Os02g38220, LOC_Os06g14500, LOC_Os10g38189, LOC_Os01g39280, LOC_Os06g14430, LOC_Os04g01130, LOC_Os05g05900, LOC_Os07g41730, LOC_Os04g32490, LOC_Os06g05650, LOC_Os02g40330, LOC_Os03g59020, LOC_Os06g39470, LOC_Os04g22140, LOC_Os09g26350, LOC_Os05g34460, LOC_Os06g29670, LOC_Os12g27560, LOC_Os02g38589, LOC_Os06g48570, LOC_Os08g02840, LOC_Os11g01860, LOC_Os05g51830, LOC_Os02g43912, LOC_Os05g06460,
LOC_Os09g26780, LOC_Os06g40250, LOC_Os04g45450, LOC_Os01g41720, LOC_Os01g21620, LOC_Os10g09680, LOC_Os01g07490, LOC_Os01g01760, LOC_Os01g09212, LOC_Os02g28465, LOC_Os03g08710, LOC_Os05g46040, LOC_Os05g51080, LOC_Os10g13360, LOC_Os03g18420, LOC_Os01g23640, LOC_Os11g39550, LOC_Os02g10380, LOC_Os09g20870, LOC_Os07g25070, LOC_Os10g34570, LOC_Os09g20020, LOC_Os03g61970, LOC_Os11g45940, LOC_Os01g59370,
LOC_Os05g33990, LOC_Os06g30850, LOC_Os10g17000, LOC_Os01g04090, LOC_Os08g01130, LOC_Os04g32090, LOC_Os04g46170, LOC_Os02g56200, LOC_Os08g23060, LOC_Os05g28060, LOC_Os01g53940, LOC_Os01g46890, LOC_Os03g58900, LOC_Os05g01430, LOC_Os05g44650, LOC_Os07g03270, LOC_Os03g50570, LOC_Os04g25180, LOC_Os11g35320, LOC_Os09g03740, LOC_Os01g31920, LOC_Os01g07430, LOC_Os07g14440, LOC_Os01g54340, LOC_Os06g15700,
LOC_Os11g10530, LOC_Os11g47850, LOC_Os11g26240, LOC_Os03g42610, LOC_Os05g01060, LOC_Os04g36850, LOC_Os08g44490, LOC_Os04g24950, LOC_Os06g22170, LOC_Os04g18980, LOC_Os01g03940, LOC_Os12g23190, LOC_Os11g09780, LOC_Os08g33850, LOC_Os08g03520, LOC_Os01g62060, LOC_Os05g47510, LOC_Os04g26841, LOC_Os05g08840, LOC_Os08g13850, LOC_Os04g35440, LOC_Os02g17850, LOC_Os11g01090, LOC_Os01g41340, LOC_Os08g39040,
LOC_Os09g31140, LOC_Os07g02180, LOC_Os01g61450, LOC_Os01g54380, LOC_Os05g34220, LOC_Os03g39740, LOC_Os02g55160, LOC_Os07g46670, LOC_Os02g06150, LOC_Os08g09100, LOC_Os11g07420, LOC_Os04g47140, LOC_Os02g08180, LOC_Os09g28710, LOC_Os05g12360, LOC_Os03g30100, LOC_Os10g06050, LOC_Os12g13540, LOC_Os04g31190, LOC_Os01g58880, LOC_Os04g51640, LOC_Os06g44130, LOC_Os12g19270, LOC_Os06g17300, LOC_Os04g52684,
LOC_Os05g50220, LOC_Os12g41480, LOC_Os01g07140, LOC_Os01g31820, LOC_Os01g67890, LOC_Os08g34150, LOC_Os12g15300, LOC_Os03g34270, LOC_Os07g20840, LOC_Os05g15810, LOC_Os01g52970, LOC_Os07g22420, LOC_Os06g43140, LOC_Os02g32390, LOC_Os10g38860, LOC_Os06g42824, LOC_Os04g45750, LOC_Os07g27680, LOC_Os03g11810, LOC_Os01g53100, LOC_Os07g27620, LOC_Os08g15490, LOC_Os04g52800, LOC_Os01g32430, LOC_Os01g70720,
LOC_Os12g08660, LOC_Os11g46220, LOC_Os12g01916, LOC_Os06g38660, LOC_Os05g11350, LOC_Os12g35230, LOC_Os05g51754, LOC_Os10g02276, LOC_Os01g35720, LOC_Os09g19210, LOC_Os03g56640, LOC_Os08g16010, LOC_Os10g22700, LOC_Os07g06700, LOC_Os03g11350, LOC_Os04g44380, LOC_Os03g19140, LOC_Os08g39600, LOC_Os04g37860, LOC_Os11g40560, LOC_Os05g14360, LOC_Os03g38230, LOC_Os06g36710, LOC_Os05g27640, LOC_Os07g01170,
LOC_Os02g41650, LOC_Os06g18750, LOC_Os06g43680, LOC_Os02g13860, LOC_Os04g20054, LOC_Os11g07340, LOC_Os10g04770, LOC_Os03g12610, LOC_Os03g29065, LOC_Os05g15180, LOC_Os08g45000, LOC_Os05g01230, LOC_Os01g33940, LOC_Os10g34860, LOC_Os01g29820, LOC_Os04g41150, LOC_Os11g03450, LOC_Os08g34870, LOC_Os06g10950, LOC_Os10g42080, LOC_Os07g14360, LOC_Os08g39230, LOC_Os10g29380, LOC_Os12g39750, LOC_Os11g24620,
LOC_Os06g22130, LOC_Os01g70640, LOC_Os07g46010, LOC_Os06g35510, LOC_Os01g40070, LOC_Os07g34230, LOC_Os09g31190, LOC_Os03g20200, LOC_Os06g43430, LOC_Os06g05110, LOC_Os06g43070, LOC_Os08g22018, LOC_Os07g39430, LOC_Os01g66020, LOC_Os08g08950, LOC_Os06g36660, LOC_Os02g42710, LOC_Os07g32890, LOC_Os07g04540, LOC_Os06g11700, LOC_Os02g38499, LOC_Os11g29400, LOC_Os12g06130, LOC_Os10g25220, LOC_Os11g38180,
LOC_Os09g39360, LOC_Os10g12090, LOC_Os01g49154, LOC_Os03g62780, LOC_Os02g28240, LOC_Os11g35770, LOC_Os11g07020, LOC_Os03g21800, LOC_Os01g24070, LOC_Os04g58580, LOC_Os12g34970, LOC_Os06g24560, LOC_Os06g03850, LOC_Os04g02850, LOC_Os11g38040, LOC_Os01g01960, LOC_Os11g01280, LOC_Os01g02990, LOC_Os02g52790, LOC_Os06g07070, LOC_Os03g13190, LOC_Os04g27870, LOC_Os04g05330, LOC_Os01g23144, LOC_Os07g42834,
LOC_Os04g42090, LOC_Os10g42800, LOC_Os04g34900, LOC_Os12g39130, LOC_Os08g44980, LOC_Os02g55120, LOC_Os10g18520, LOC_Os07g19570, LOC_Os03g38890, LOC_Os10g20210, LOC_Os08g05550, LOC_Os11g38590, LOC_Os12g17490, LOC_Os01g54360, LOC_Os12g29960, LOC_Os09g19150, LOC_Os02g09310, LOC_Os10g13800, LOC_Os06g41720, LOC_Os04g25490, LOC_Os09g33559, LOC_Os12g17830, LOC_Os03g44159, LOC_Os07g22260, LOC_Os01g59170,
LOC_Os07g45330, LOC_Os03g63730, LOC_Os06g10690, LOC_Os03g19760, LOC_Os03g32180, LOC_Os06g23830, LOC_Os01g49760, LOC_Os02g57220, LOC_Os04g22570, LOC_Os04g31040, LOC_Os01g45580, LOC_Os07g35820, LOC_Os12g07920, LOC_Os07g09120, LOC_Os01g72590, LOC_Os11g33462, LOC_Os04g28830, LOC_Os11g07350, LOC_Os04g20380, LOC_Os03g09300, LOC_Os09g36250, LOC_Os02g01380, LOC_Os01g12270, LOC_Os11g39260, LOC_Os03g45860,
LOC_Os01g38910, LOC_Os04g13680, LOC_Os02g46440, LOC_Os08g27660, LOC_Os04g53790, LOC_Os08g41630, LOC_Os11g27660, LOC_Os08g02590, LOC_Os11g29700, LOC_Os11g09830, LOC_Os07g09720, LOC_Os02g15870, LOC_Os11g34120, LOC_Os07g03740, LOC_Os09g20590, LOC_Os01g05020, LOC_Os11g18710, LOC_Os04g28630, LOC_Os12g34980, LOC_Os01g69270, LOC_Os10g02350, LOC_Os07g07240, LOC_Os03g04150, LOC_Os11g38910, LOC_Os11g42030,
LOC_Os09g24730, LOC_Os08g05660, LOC_Os06g23440, LOC_Os11g14250, LOC_Os09g36840, LOC_Os09g23740, LOC_Os09g20210, LOC_Os06g14300, LOC_Os04g04310, LOC_Os11g21910, LOC_Os07g18180, LOC_Os03g33590, LOC_Os06g01040, LOC_Os07g30494, LOC_Os06g08090, LOC_Os02g55260, LOC_Os11g41130, LOC_Os01g70430, LOC_Os03g60760, LOC_Os03g63250, LOC_Os07g29700, LOC_Os06g18800, LOC_Os11g40420, LOC_Os05g45890, LOC_Os12g24100,
LOC_Os06g24500, LOC_Os02g35260, LOC_Os01g37842, LOC_Os10g39489, LOC_Os03g30740, LOC_Os01g32890, LOC_Os12g11840, LOC_Os12g19130, LOC_Os04g36859, LOC_Os02g33490, LOC_Os10g28420, LOC_Os06g17730, LOC_Os06g48210, LOC_Os05g16230, LOC_Os05g38500, LOC_Os06g22829, LOC_Os01g66520, LOC_Os07g36320, LOC_Os03g55300, LOC_Os06g48889, LOC_Os05g38810, LOC_Os03g48980, LOC_Os06g25510, LOC_Os02g37510, LOC_Os04g27220,
LOC_Os08g14360, LOC_Os11g40080, LOC_Os08g17220, LOC_Os01g13460, LOC_Os01g31170, LOC_Os10g22560, LOC_Os12g06260, LOC_Os04g19330, LOC_Os12g35550, LOC_Os07g05020, LOC_Os08g41510, LOC_Os03g06870, LOC_Os07g14750, LOC_Os07g26570, LOC_Os08g23160, LOC_Os01g72720, LOC_Os10g22770, LOC_Os03g53630, LOC_Os08g25120, LOC_Os08g06600, LOC_Os01g36620, LOC_Os07g26290, LOC_Os01g67570, LOC_Os03g48225, LOC_Os05g25510,
LOC_Os06g46470, LOC_Os11g12590, LOC_Os05g35040, LOC_Os06g16530, LOC_Os04g28320, LOC_Os05g41940, LOC_Os10g13650, LOC_Os10g34330, LOC_Os06g08564, LOC_Os02g15860, LOC_Os04g26680, LOC_Os08g02390, LOC_Os06g44040, LOC_Os01g37880, LOC_Os06g04910, LOC_Os11g15000, LOC_Os10g01960, LOC_Os06g06130, LOC_Os07g07680, LOC_Os03g28060, LOC_Os03g57060, LOC_Os11g19710, LOC_Os01g22850, LOC_Os07g29880, LOC_Os12g16680,
LOC_Os06g15610, LOC_Os02g32020, LOC_Os01g68210, LOC_Os03g44750, LOC_Os01g17330, LOC_Os02g54140, LOC_Os12g16030, LOC_Os08g24182, LOC_Os04g26994, LOC_Os08g04490, LOC_Os02g38110, LOC_Os05g37170, LOC_Os02g52380, LOC_Os12g39520, LOC_Os02g58200, LOC_Os02g05770, LOC_Os12g32380, LOC_Os03g59460, LOC_Os08g05490, LOC_Os01g58510, LOC_Os05g26420, LOC_Os08g32380, LOC_Os01g62710, LOC_Os07g41750, LOC_Os05g33500,
LOC_Os01g41110, LOC_Os06g14170, LOC_Os03g07060, LOC_Os01g13820, LOC_Os03g07070, LOC_Os05g34570, LOC_Os08g42790, LOC_Os08g31080, LOC_Os01g15790, LOC_Os04g32610, LOC_Os06g35840, LOC_Os03g05080, LOC_Os11g17520, LOC_Os01g04900, LOC_Os06g43410, LOC_Os07g07890, LOC_Os10g22356, LOC_Os03g19850, LOC_Os06g14530, LOC_Os06g10520, LOC_Os05g08740, LOC_Os12g16760, LOC_Os07g41840, LOC_Os02g31210, LOC_Os01g22810,
LOC_Os03g43960, LOC_Os11g29330, LOC_Os05g39200, LOC_Os03g53400, LOC_Os07g11560, LOC_Os09g02070, LOC_Os04g02360, LOC_Os11g20170, LOC_Os12g33060, LOC_Os03g08834, LOC_Os08g02560, LOC_Os09g25720, LOC_Os12g22470, LOC_Os11g20689, LOC_Os01g58780, LOC_Os02g41530, LOC_Os12g41360, LOC_Os02g53169, LOC_Os03g21100, LOC_Os10g39460, LOC_Os11g24740, LOC_Os01g74630, LOC_Os12g05030, LOC_Os03g53510, LOC_Os07g32620,
LOC_Os01g62020, LOC_Os09g25240, LOC_Os08g08510, LOC_Os02g17840, LOC_Os10g18026, LOC_Os04g18800, LOC_Os01g10760, LOC_Os08g19360, LOC_Os09g25450, LOC_Os09g11005, LOC_Os06g07180, LOC_Os06g40230, LOC_Os01g43130, LOC_Os12g27320, LOC_Os11g02210, LOC_Os11g05320, LOC_Os09g21960, LOC_Os12g13980, LOC_Os01g11190, LOC_Os01g67530, LOC_Os05g28910, LOC_Os06g47680, LOC_Os11g06850, LOC_Os08g38280, LOC_Os04g09500,
LOC_Os09g16660, LOC_Os02g06990, LOC_Os03g06210, LOC_Os01g23060, LOC_Os02g42590, LOC_Os04g35730, LOC_Os08g27759, LOC_Os08g04360, LOC_Os09g02640, LOC_Os12g22780, LOC_Os08g25090, LOC_Os08g01870, LOC_Os02g04720, LOC_Os07g24150, LOC_Os01g13810, LOC_Os05g32690, LOC_Os01g14540, LOC_Os10g40300, LOC_Os10g31760, LOC_Os03g18860, LOC_Os03g38300, LOC_Os01g73460, LOC_Os07g31000, LOC_Os12g37640, LOC_Os07g46740,
LOC_Os06g38370, LOC_Os05g27880, LOC_Os06g20010, LOC_Os11g40960, LOC_Os07g39720, LOC_Os10g30760, LOC_Os04g40750, LOC_Os12g01240, LOC_Os10g42439, LOC_Os05g03820, LOC_Os11g38150, LOC_Os06g43010, LOC_Os12g19110, LOC_Os03g61510, LOC_Os03g41400, LOC_Os12g14126, LOC_Os05g04750, LOC_Os06g34040, LOC_Os12g23210, LOC_Os10g28230, LOC_Os04g54660, LOC_Os04g03250, LOC_Os10g36310, LOC_Os06g36210, LOC_Os07g27980,
LOC_Os06g45560, LOC_Os06g44380, LOC_Os06g32200, LOC_Os07g43980, LOC_Os12g17170, LOC_Os11g09474, LOC_Os10g09790, LOC_Os07g13590, LOC_Os11g44790, LOC_Os01g27880, LOC_Os10g28280, LOC_Os11g25650, LOC_Os11g20554, LOC_Os08g02670, LOC_Os02g31150, LOC_Os05g02960, LOC_Os02g02350, LOC_Os04g30940, LOC_Os02g03530, LOC_Os01g37370, LOC_Os04g35280, LOC_Os10g07130, LOC_Os10g35680, LOC_Os08g41710, LOC_Os04g40320,
LOC_Os01g12870, LOC_Os03g47860, LOC_Os03g32980, LOC_Os01g36860, LOC_Os12g01600, LOC_Os02g27760, LOC_Os11g15250, LOC_Os09g20790, LOC_Os08g35319, LOC_Os12g17560, LOC_Os11g18780, LOC_Os08g42390, LOC_Os02g36580, LOC_Os11g03610, LOC_Os04g56000, LOC_Os07g12520, LOC_Os04g20910, LOC_Os12g18690, LOC_Os01g03520, LOC_Os11g02510, LOC_Os07g10830, LOC_Os02g25630, LOC_Os03g09830, LOC_Os01g13730, LOC_Os05g16210,
LOC_Os03g38650, LOC_Os07g31710, LOC_Os01g60790, LOC_Os07g36150, LOC_Os02g35920, LOC_Os03g49690, LOC_Os03g19375, LOC_Os06g49080, LOC_Os11g18770, LOC_Os02g06830, LOC_Os10g32910, LOC_Os04g01480, LOC_Os06g40090, LOC_Os04g53490, LOC_Os07g09970, LOC_Os02g21770, LOC_Os10g25260, LOC_Os09g20530, LOC_Os10g01970, LOC_Os04g13040, LOC_Os05g40650, LOC_Os05g31210, LOC_Os07g33410, LOC_Os07g45194, LOC_Os06g07750,
LOC_Os01g54910, LOC_Os01g66160, LOC_Os08g10930, LOC_Os01g41850, LOC_Os05g16960, LOC_Os06g39130, LOC_Os09g04650, LOC_Os01g17030, LOC_Os01g61970, LOC_Os01g18950, LOC_Os03g50010, LOC_Os07g37500, LOC_Os05g11240, LOC_Os07g28690, LOC_Os02g04850, LOC_Os01g61830, LOC_Os12g04170, LOC_Os11g17504, LOC_Os03g50364, LOC_Os04g23980, LOC_Os05g14510, LOC_Os06g49330, LOC_Os11g40770, LOC_Os12g41715, LOC_Os11g20020,
LOC_Os03g27950, LOC_Os03g36750, LOC_Os02g37350, LOC_Os08g34890, LOC_Os09g19920, LOC_Os06g34520, LOC_Os02g34170, LOC_Os02g56565, LOC_Os05g04290, LOC_Os01g55890, LOC_Os01g14040, LOC_Os05g32930, LOC_Os02g37109, LOC_Os08g04770, LOC_Os11g36200, LOC_Os10g21540, LOC_Os09g02230, LOC_Os01g03410, LOC_Os06g22370, LOC_Os12g11560, LOC_Os06g42310, LOC_Os10g24190, LOC_Os08g24130, LOC_Os01g06470, LOC_Os08g39470,
LOC_Os10g32780, LOC_Os02g03880, LOC_Os04g07610, LOC_Os07g30369, LOC_Os06g38470, LOC_Os12g22650, LOC_Os08g03100, LOC_Os08g16210, LOC_Os08g41540, LOC_Os06g43210, LOC_Os04g05060, LOC_Os11g14420, LOC_Os01g51940, LOC_Os08g27410, LOC_Os03g59700, LOC_Os06g36750, LOC_Os01g17990, LOC_Os02g12600, LOC_Os11g12040, LOC_Os12g06510, LOC_Os07g39800, LOC_Os09g21900, LOC_Os12g01820, LOC_Os03g43330, LOC_Os08g31300,
LOC_Os10g06540, LOC_Os01g18150, LOC_Os08g06280, LOC_Os01g53140, LOC_Os08g06460, LOC_Os02g02030, LOC_Os08g04480, LOC_Os01g08770, LOC_Os01g55740, LOC_Os11g32720, LOC_Os02g16500, LOC_Os08g09180, LOC_Os02g47260, LOC_Os12g06190, LOC_Os03g48840, LOC_Os02g34260, LOC_Os12g03790, LOC_Os12g27280, LOC_Os01g18730, LOC_Os04g26350, LOC_Os07g18030, LOC_Os12g35220, ChrSy.fgenesh.gene.69, LOC_Os03g42060, LOC_Os03g36710,
LOC_Os12g37200, LOC_Os05g40900, LOC_Os02g25920, LOC_Os07g34680, LOC_Os10g07450, LOC_Os09g10910, LOC_Os09g10610, LOC_Os03g32526, LOC_Os08g29740, LOC_Os06g20730, LOC_Os06g08310, LOC_Os12g13174, LOC_Os05g24930, LOC_Os06g07570, LOC_Os06g49370, LOC_Os01g70650, LOC_Os03g25920, LOC_Os05g36930, LOC_Os05g36080, LOC_Os01g56020, LOC_Os10g27190, LOC_Os06g50010, LOC_Os01g72660, LOC_Os03g17830, LOC_Os01g52390,
LOC_Os07g17060, LOC_Os11g15120, LOC_Os06g36220, LOC_Os07g07870, LOC_Os04g59560, LOC_Os08g13170, LOC_Os06g31660, LOC_Os10g03280, LOC_Os07g07400, LOC_Os12g35920, LOC_Os10g39710, LOC_Os01g39700, LOC_Os01g49380, LOC_Os02g37862, LOC_Os06g04490, LOC_Os03g62290, LOC_Os08g05990, LOC_Os11g47480, ChrSy.fgenesh.gene.80, LOC_Os01g14730, LOC_Os02g58510, LOC_Os07g14090, LOC_Os06g46950, LOC_Os12g08900, LOC_Os01g06250,
LOC_Os11g28830, LOC_Os10g42660, LOC_Os12g05070, LOC_Os01g08940, LOC_Os08g39710, LOC_Os09g21780, LOC_Os06g09560, LOC_Os03g02720, LOC_Os05g16590, LOC_Os05g35490, LOC_Os10g41270, LOC_Os01g52410, LOC_Os10g37650, LOC_Os03g30620, LOC_Os12g05510, LOC_Os06g09620, LOC_Os07g38160, LOC_Os04g50880, LOC_Os04g07500, LOC_Os03g40060, LOC_Os04g21260, LOC_Os10g07970, LOC_Os01g42370, LOC_Os02g10450, LOC_Os03g39170,
LOC_Os02g30330, LOC_Os04g34976, LOC_Os01g58980, LOC_Os01g06600, LOC_Os09g24800, LOC_Os09g08580, LOC_Os03g55870, LOC_Os01g02880, LOC_Os04g37660, LOC_Os11g38650, LOC_Os04g58380, LOC_Os09g32710, LOC_Os06g21130, LOC_Os08g06270, LOC_Os06g24704, LOC_Os11g19140, LOC_Os04g54960, LOC_Os08g11920, LOC_Os03g54030, LOC_Os10g42980, LOC_Os12g06640, LOC_Os10g31180, LOC_Os10g22410, LOC_Os01g65904, LOC_Os07g39450,
LOC_Os02g32220, LOC_Os12g12680, LOC_Os09g37200, LOC_Os02g30060, LOC_Os07g12900, LOC_Os01g51590, LOC_Os08g32720, LOC_Os12g24050, LOC_Os04g23710, LOC_Os02g52770, LOC_Os07g18210, LOC_Os03g63880, LOC_Os07g18050, LOC_Os02g26294, LOC_Os10g32790, LOC_Os12g36030, LOC_Os11g47860, LOC_Os05g12790, LOC_Os10g03220, LOC_Os08g14600, LOC_Os07g33080, LOC_Os04g57780, LOC_Os04g03360, LOC_Os08g32220, LOC_Os09g12920,
LOC_Os01g70830, LOC_Os05g42424, LOC_Os02g53880, LOC_Os11g16610, LOC_Os10g34602, LOC_Os03g02410, LOC_Os12g31790, LOC_Os05g10450, LOC_Os10g20900, LOC_Os01g56830, LOC_Os11g09375, LOC_Os06g23540, LOC_Os09g26250, LOC_Os03g33540, LOC_Os11g13620, LOC_Os11g36420, LOC_Os12g35090, LOC_Os06g07470, LOC_Os12g01030, LOC_Os12g05240, LOC_Os03g44050, LOC_Os03g14270, LOC_Os01g71980, LOC_Os05g01890, LOC_Os10g27150,
LOC_Os08g41920, LOC_Os04g35770, LOC_Os06g10580, LOC_Os06g24610, LOC_Os05g45760, LOC_Os06g31360, LOC_Os10g39434, LOC_Os05g35444, LOC_Os06g42990, LOC_Os02g58460, LOC_Os02g43070, LOC_Os12g41962, LOC_Os05g51119, LOC_Os04g04140, LOC_Os10g20200, LOC_Os03g19570, LOC_Os12g32930, LOC_Os09g11320, LOC_Os12g07680, LOC_Os10g06730, LOC_Os06g09200, LOC_Os02g37470, LOC_Os02g21460, LOC_Os07g01320, LOC_Os02g28590,
LOC_Os05g30430, LOC_Os02g27890, LOC_Os09g28760, LOC_Os03g52200, LOC_Os02g32380, LOC_Os04g46620, LOC_Os02g19900, LOC_Os03g06090, LOC_Os05g08040, LOC_Os05g46560, LOC_Os08g39440, LOC_Os01g59950, LOC_Os02g57020, LOC_Os02g41570, LOC_Os04g48710, LOC_Os05g01860, LOC_Os02g17930, LOC_Os09g29420, LOC_Os12g40390, LOC_Os12g42560, LOC_Os10g08670, LOC_Os02g54510, LOC_Os06g39280, LOC_Os06g47310, LOC_Os02g13390,
LOC_Os11g27670, LOC_Os03g43590, LOC_Os11g03530, LOC_Os05g15260, LOC_Os04g07380, LOC_Os01g71840, LOC_Os05g17740, LOC_Os12g33010, LOC_Os08g27650, LOC_Os04g24165, LOC_Os06g46880, LOC_Os09g21070, LOC_Os07g03288, LOC_Os01g06610, LOC_Os05g04270, LOC_Os09g08490, LOC_Os12g07810, LOC_Os01g08300, LOC_Os07g38010, LOC_Os10g41880, LOC_Os01g10600, LOC_Os01g18440, LOC_Os05g03440, LOC_Os04g29610, LOC_Os05g01470,
LOC_Os05g10260, LOC_Os01g19080, LOC_Os07g12760, LOC_Os01g18744, LOC_Os11g02700, LOC_Os04g35170, LOC_Os08g02080, LOC_Os09g21860, LOC_Os03g49020, LOC_Os08g14370, LOC_Os02g56000, LOC_Os01g61180, LOC_Os08g03830, LOC_Os02g10540, LOC_Os08g23189, LOC_Os01g42880, LOC_Os01g15850, LOC_Os06g02770, LOC_Os01g09720, LOC_Os03g28910, LOC_Os08g02200, LOC_Os07g40070, LOC_Os01g47570, LOC_Os11g32350, LOC_Os10g33620,
LOC_Os07g48480, LOC_Os08g19880, LOC_Os04g39520, LOC_Os01g19210, LOC_Os06g33590, LOC_Os05g20090, LOC_Os11g34700, LOC_Os09g30210, LOC_Os11g10300, LOC_Os05g44200, LOC_Os03g24380, LOC_Os10g36390, LOC_Os03g21750, LOC_Os05g03040, LOC_Os04g13410, LOC_Os12g20460, LOC_Os02g29090, LOC_Os05g27440, LOC_Os03g46070, LOC_Os05g49340, LOC_Os01g23610, LOC_Os02g49780, LOC_Os01g67950, LOC_Os07g47720, LOC_Os06g41210,
LOC_Os11g26795, LOC_Os05g49620, LOC_Os12g29140, LOC_Os03g08940, LOC_Os09g27850, LOC_Os04g48630, LOC_Os01g53610, LOC_Os10g06600, LOC_Os11g13420, LOC_Os04g59600, LOC_Os10g02830, LOC_Os11g35920, LOC_Os06g34950, LOC_Os01g37800, LOC_Os04g33670, LOC_Os05g14730, LOC_Os03g17560, LOC_Os06g16560, LOC_Os05g02970, LOC_Os08g03170, LOC_Os09g27734, LOC_Os03g48904, LOC_Os11g07480, LOC_Os11g14410, LOC_Os08g16850,
LOC_Os04g44090, LOC_Os08g32350, LOC_Os07g42140, LOC_Os07g06610, LOC_Os05g02490, LOC_Os01g44150, LOC_Os01g01019, LOC_Os07g47340, LOC_Os04g08749, LOC_Os09g14614, LOC_Os05g25300, LOC_Os01g68320, LOC_Os12g36800, LOC_Os03g13720, LOC_Os04g51320, LOC_Os04g14130, LOC_Os06g30400, LOC_Os10g16510, LOC_Os08g38320, LOC_Os02g19280, LOC_Os05g37980, LOC_Os10g37740, LOC_Os03g13490, LOC_Os09g15400, LOC_Os10g40240,
LOC_Os01g16100, LOC_Os09g27250, LOC_Os08g19140, LOC_Os07g41564, LOC_Os02g55200, LOC_Os04g50212, LOC_Os03g01850, LOC_Os10g35730, LOC_Os05g51760, LOC_Os12g30540, LOC_Os06g30920, LOC_Os07g43840, LOC_Os05g17300, LOC_Os08g12320, LOC_Os02g30100, LOC_Os08g06880, LOC_Os11g05180, LOC_Os10g41150, LOC_Os08g25700, LOC_Os02g14230, LOC_Os08g07480, LOC_Os05g03750, LOC_Os07g23560, LOC_Os11g11720, LOC_Os10g40920,
LOC_Os09g29550, LOC_Os09g01940, LOC_Os07g47180, LOC_Os08g16730, LOC_Os12g12280, LOC_Os08g44440, LOC_Os09g31310, LOC_Os11g32990, LOC_Os11g02650, LOC_Os07g43030, LOC_Os12g06840, LOC_Os06g01820, LOC_Os07g07220, LOC_Os11g33180, LOC_Os03g62550, LOC_Os07g28200, LOC_Os02g15700, LOC_Os05g33860, LOC_Os05g11210, LOC_Os02g31020, LOC_Os02g35220, LOC_Os01g07910, LOC_Os02g44570, LOC_Os11g14530, LOC_Os11g17620,
LOC_Os09g34130, LOC_Os06g07230, LOC_Os11g32630, LOC_Os11g03710, LOC_Os04g35290, LOC_Os03g48150, LOC_Os02g30550, LOC_Os03g12280, LOC_Os06g09940, LOC_Os09g09450, LOC_Os12g02660, LOC_Os07g10120, LOC_Os01g12780, LOC_Os11g43280, LOC_Os02g27720, LOC_Os02g09860, LOC_Os03g54930, LOC_Os03g20710, LOC_Os06g43550, LOC_Os07g07440, LOC_Os03g14220, LOC_Os10g31360, LOC_Os01g56450, LOC_Os04g01570, LOC_Os11g29760,
LOC_Os06g17570, LOC_Os07g37790, LOC_Os12g13750, LOC_Os07g13880, LOC_Os06g13810, LOC_Os04g01640, LOC_Os03g50500, LOC_Os04g04050, LOC_Os04g56630, LOC_Os01g10940, LOC_Os02g15630, LOC_Os07g14670, LOC_Os07g17490, LOC_Os06g11080, LOC_Os08g29900, LOC_Os09g01090, LOC_Os01g15640, LOC_Os11g15240, LOC_Os10g36490, LOC_Os04g31340, LOC_Os02g37220, LOC_Os03g22880, LOC_Os03g13760, LOC_Os12g08760, LOC_Os08g22080,
LOC_Os10g37280, LOC_Os10g08950, LOC_Os09g01590, LOC_Os02g57540, LOC_Os04g07280, LOC_Os07g04050, LOC_Os06g23300, LOC_Os01g70090, LOC_Os01g43440, LOC_Os05g04370, LOC_Os11g19864, LOC_Os03g05250, LOC_Os04g48600, LOC_Os02g25910, LOC_Os05g01920, LOC_Os01g40570, LOC_Os02g17700, LOC_Os03g08070, LOC_Os02g56730, LOC_Os03g10460, LOC_Os05g22520, LOC_Os03g01390, LOC_Os04g33230, LOC_Os03g28920, LOC_Os06g44620,
LOC_Os04g20540, LOC_Os02g13740, LOC_Os05g45280, LOC_Os05g14990, LOC_Os05g16250, LOC_Os05g38320, LOC_Os01g16920, LOC_Os12g23300, LOC_Os05g48450, LOC_Os12g36660, LOC_Os10g04850, LOC_Os06g47350, LOC_Os03g31944, LOC_Os11g21870, LOC_Os05g45060, LOC_Os09g02400, LOC_Os01g31810, LOC_Os01g43560, LOC_Os06g14860, LOC_Os03g17084, LOC_Os12g23110, LOC_Os07g35160, LOC_Os11g45570, LOC_Os12g01350, LOC_Os05g31290,
LOC_Os10g31790, LOC_Os10g26850, LOC_Os06g03860, LOC_Os01g68860, LOC_Os04g43450, LOC_Os03g64110, LOC_Os08g06150, LOC_Os03g58640, LOC_Os01g11980, LOC_Os01g02139, LOC_Os01g39134, LOC_Os01g43310, LOC_Os04g06560, LOC_Os09g25970, LOC_Os09g38870, LOC_Os03g54230, LOC_Os03g44400, LOC_Os10g03855, LOC_Os05g07130, LOC_Os02g28750, LOC_Os02g27310, LOC_Os03g53320, LOC_Os09g38755, LOC_Os05g09580, LOC_Os02g03040,
LOC_Os11g11270, LOC_Os06g49070, LOC_Os04g11004, LOC_Os12g44190, LOC_Os07g02760, LOC_Os04g24530, LOC_Os08g03160, LOC_Os02g50150, LOC_Os06g37870, LOC_Os02g11740, LOC_Os06g29190, LOC_Os06g07820, LOC_Os08g17430, LOC_Os08g33400, LOC_Os10g22440, LOC_Os01g21260, LOC_Os05g15360, LOC_Os12g36520, LOC_Os06g01190, LOC_Os02g44690, LOC_Os05g10210, LOC_Os01g62910, LOC_Os08g12100, LOC_Os05g38850, LOC_Os02g47580,
LOC_Os01g16930, LOC_Os11g03850, LOC_Os07g44800, LOC_Os12g15540, LOC_Os03g06240, LOC_Os02g21170, LOC_Os05g45360, LOC_Os03g28260, LOC_Os03g21710, LOC_Os01g37970, LOC_Os12g33170, LOC_Os02g58280, LOC_Os12g12400, LOC_Os03g05680, LOC_Os10g06939, LOC_Os06g03610, LOC_Os11g20580, LOC_Os05g24760, LOC_Os03g57620, LOC_Os04g02660, LOC_Os07g42300, LOC_Os03g62680, LOC_Os11g24870, LOC_Os07g45000, LOC_Os06g49530,
LOC_Os02g48700, LOC_Os10g35230, LOC_Os01g01620, LOC_Os02g21160, LOC_Os08g11520, LOC_Os09g36670, LOC_Os11g15130, LOC_Os08g40720, LOC_Os11g10240, LOC_Os05g14960, LOC_Os02g10970, LOC_Os06g35370, LOC_Os02g30430, LOC_Os01g49790, LOC_Os11g09979, LOC_Os01g19170, LOC_Os06g18160, LOC_Os12g02550, LOC_Os04g43170, LOC_Os12g37380, LOC_Os04g05030, LOC_Os03g47580, LOC_Os04g17270, LOC_Os07g15990, LOC_Os01g53590,
LOC_Os08g10890, LOC_Os06g38130, LOC_Os09g27900, LOC_Os01g67900, LOC_Os12g13900, LOC_Os02g16544, LOC_Os07g37970, LOC_Os09g39170, LOC_Os12g32910, LOC_Os03g15290, LOC_Os10g09990, LOC_Os05g27200, LOC_Os12g34270, LOC_Os08g44610, LOC_Os08g03570, LOC_Os12g21798, LOC_Os10g28330, LOC_Os04g21740, LOC_Os04g49070, LOC_Os12g40680, LOC_Os10g38910, LOC_Os08g26960, LOC_Os12g38830, LOC_Os09g39550, LOC_Os06g43540,
LOC_Os10g39640, LOC_Os01g35850, LOC_Os06g39220, LOC_Os05g38440, LOC_Os02g20934, LOC_Os04g09550, LOC_Os01g42440, LOC_Os12g31650, LOC_Os04g40870, LOC_Os06g33570, LOC_Os10g20470, LOC_Os08g37320, LOC_Os10g09130, LOC_Os03g51620, LOC_Os01g12390, LOC_Os10g38386, LOC_Os03g62420, LOC_Os04g40490, LOC_Os07g37920, LOC_Os01g45410, LOC_Os08g24700, LOC_Os08g21330, LOC_Os05g34040, LOC_Os09g13230, LOC_Os11g11320,
LOC_Os07g07910, LOC_Os02g02730, LOC_Os12g27025, LOC_Os04g47750, LOC_Os10g17180, LOC_Os07g46420, LOC_Os04g27600, LOC_Os01g10850, LOC_Os08g13410, LOC_Os02g47960, LOC_Os04g28700, LOC_Os10g42090, LOC_Os02g27769, LOC_Os01g05550, LOC_Os02g01840, LOC_Os01g52810, LOC_Os02g55040, LOC_Os06g02590, LOC_Os07g10190, LOC_Os05g11130, LOC_Os04g17100, LOC_Os04g29530, LOC_Os11g47200, LOC_Os10g35090, LOC_Os02g48790
